One subsystem of Path2Models BMID000000142661, a genome-scale metabolic model of Erwinia sp. (strain Ejp617): 1 reaction and 1 gene.
The model assigns no subsystems; reactions are grouped by the KEGG pathway of their KEGG reaction, so a group may be only a fragment of its pathway. Arrows are two-way because the pipeline did not curate directions.

- H2O + penicillin <=> penicilloic acid in the intracellular. Penicillin hydrolase (EC 3.5.2.6), encoded by EJP617_16750. KEGG R06363.

Subsystem: Penicillin and cephalosporin biosynthesis